EMBL GEMs Thermoanaerobaculum aquaticum MP 01: genome-scale metabolic model of Thermoanaerobaculum aquaticum MP 01
Built automatically with CarveMe from the RefSeq genome (Machado et al. 2018, PMID 30192979).

The model has 1360 reactions, 1038 metabolites and 521 genes. Metabolites by compartment: cytosol 752, periplasm 163, extracellular space 123.
The model file names no subsystems; reactions are grouped by the subsystem or pathway that their identifiers have in BiGG, VMH, KEGG or MetaCyc, so a group may be only a fragment of its pathway.

Subsystems (reactions, genes):
- Glycerophospholipid metabolism: 120, 18
- Exchange and demand reactions: 119, 0
- Cell Envelope Biosynthesis: 96, 39
- Nucleotide Salvage Pathway: 94, 46
- Cofactor and Prosthetic Group Biosynthesis: 94, 72
- Transport, Inner Membrane: 71, 22
- Lipopolysaccharide Biosynthesis / Recycling: 57, 22
- Transport, Outer Membrane Porin: 54, 3
- Membrane Lipid Metabolism: 54, 25
- Alternate Carbon Metabolism: 44, 38
- Transport: 41, 16
- Inorganic Ion Transport and Metabolism: 34, 10
- Murein Recycling: 29, 18
- Arginine and proline metabolism: 21, 16
- Transport, extracellular: 21, 12
- Purine and Pyrimidine Biosynthesis: 21, 19
- Tyrosine, Tryptophan, and Phenylalanine Metabolism: 20, 23
- Transport, Outer Membrane: 18, 4
- Methionine Metabolism: 18, 7
- Glycolysis / Gluconeogenesis: 16, 14
- Histidine metabolism: 15, 12
- Oxidative Phosphorylation: 15, 13
- Cysteine Metabolism: 13, 11
- Reactions with no subsystem: 13, 10
- PHAs Metabolism: 10, 1
- Folate Metabolism: 10, 6
- Amino acids and related molecules: 10, 8
- Citric Acid Cycle: 9, 10
- Vitamins and Cofactor Biosynthesis: 9, 9
- Threonine and Lysine Metabolism: 9, 2
- Murein Biosynthesis: 9, 6
- Alanine and Aspartate Metabolism: 7, 9
- Nitrogen metabolism: 7, 5
- Glycine and Serine Metabolism: 7, 6
- Pentose phosphate pathway: 7, 6
- Nucleotides and nucleic acids: 6, 5
- Lipids: 6, 4
- Lysine metabolism: 6, 5
- Aromatic Compound degradation: 6, 3
- Energy Metabolism: 6, 14
- Glutamate metabolism: 6, 6
- Valine, leucine, and isoleucine metabolism: 5, 3
- Aromatic Compounds Degradation, B Ketoadipate pathway: 5, 2
- 4 hydroxyphenylacetate catabolism: 5, 2
- Central Metabolism: 5, 11
- Anaplerotic Reactions: 5, 4
- Pyruvate metabolism: 4, 4
- Nucleotide Metabolism: 4, 4
- Glycine, serine and threonine metabolism: 4, 4
- Pyrimidine metabolism: 4, 4
- Valine, leucine and isoleucine degradation: 4, 2
- Fatty Acid Degradation: 3, 3
- Carbohydrates and related molecules: 3, 1
- Polyprenyl Metabolism: 3, 2
- Fatty acid activation: 3, 3
- Fatty acid synthesis: 3, 0
- Glucan Metabolism: 3, 1
- Glyoxylate and dicarboxylate metabolism: 3, 1
- Methylglyoxal Metabolism: 3, 3
- Galactose metabolism: 2, 1
- Nucleotides: 2, 2
- TCA cycle: 2, 0
- Amino Acid Metabolism: 2, 3
- Redox Metabolism: 2, 3
- Purine metabolism: 2, 1
- Alternate Carbon and Nitrogen source, Amines and Polyamines Metabolism: 2, 2
- Cellulose Metabolism: 2, 2
- Membrane bioenergetics: 2, 1
- Riboflavin metabolism: 2, 2
- Tyrosine metabolism: 2, 1
- Fructose and mannose metabolism: 2, 3
- Sugar Metabolism: 2, 0
- Biomass and maintenance functions: 2, 3
- Gluconeogenesis: 2, 1
- Glycine, serine, alanine, and threonine metabolism: 2, 2
- Aminosugars metabolism: 1, 1
- Pyruvate Met: 1, 1
- IMP Biosynthesis: 1, 1
- Stickland Reaction: 1, 1
- Ubiquinone Biosynthesis: 1, 1
- Other Amino Acid Metabolism: 1, 0
- Lysine biosynthesis: 1, 0
- Pyrimidine catabolism: 1, 1
- Phosphate and sulfur: 1, 0
- Metal Respiration: 1, 2
- One carbon pool by folate: 1, 1
- Glycerolipid metabolism: 1, 1
- Calvin cycle/Pentose phosphate pathway: 1, 0
- Butanoate metabolism: 1, 1
- Anaplerotic Pathway: 1, 0
- Starch and sucrose metabolism: 1, 1
- Inositol phosphate metabolism: 1, 0
- 1 2 Propanediol Catabolism: 1, 0
- Nicotinate and nicotinamide metabolism: 1, 1
- Other: 1, 0
- Folate biosynthesis: 1, 1
- Sulfur metabolism: 1, 0
- NAD Metabolism: 1, 1
- Propanoate metabolism: 1, 2
- Vitamin B6 metabolism: 1, 1
- Secondary transporters: 1, 0
- Oxidoreduction of electron transfer metabolites: 1, 1
- Lipopolysaccharide biosynthesis: 1, 1
- Cofactor and Prosthetic Group Metabolism: 1, 3
- Tryptophan metabolism: 1, 2
- UREA CYCLE: 1, 0

Biomass reaction Biomass reaction: 0.000215957 10-Formyltetrahydrofolate + 0.497466 L-Alanine + 0.000215957 S-Adenosyl-L-methionine + 0.286451 L-Arginine + 0.233442 L-Asparagine + 0.233442 L-Aspartate + 52.4155 ATP + 0.00504062 Calcium + 0.00504062 Chloride + 0.000557809 Coenzyme A + 9.68419e-05 Co2+ + 0.129292 CTP + 0.000686609 Cu2+ + 0.0886878 L-Cysteine + 0.0253397 DATP + 0.0261638 DCTP + 0.0261638 DGTP + 0.0253397 DTTP + 0.000215957 Flavin adenine dinucleotide oxidized + 0.00650293 Fe2+ + 0.00756142 Fe3+ + 0.254849 L-Glutamine + 0.254849 L-Glutamate + 0.59329 Glycine + 0.208303 GTP + 47.0666 H2O + 0.0917461 L-Histidine + 0.281354 L-Isoleucine + 0.189029 Potassium + 0.436303 L-Leucine + 0.332324 L-Lysine + 0.148832 L-Methionine + 0.00840103 Magnesium + 0.000215957 5,10-Methylenetetrahydrofolate + 0.000669178 Mn2+ + 9.68419e-05 Menaquinol 8 + 0.00177318 Nicotinamide adenine dinucleotide + 0.000432883 Nicotinamide adenine dinucleotide phosphate + 0.179414 L-Phenylalanine + 0.214074 L-Proline + 0.000215957 Pyridoxal 5'-phosphate + 0.000215957 Riboflavin + 0.208977 L-Serine + 0.004201 Sulfate + 0.000215957 5,6,7,8-Tetrahydrofolate + 0.000215957 Thiamine diphosphate + 0.245675 L-Threonine + 0.0550478 L-Tryptophan + 0.133541 L-Tyrosine + 0.0968419 Undecaprenyl-diphospho-N-acetylmuramoyl-(N-acetylglucosamine)-L-ala-D-glu-meso-2,6-diaminopimeloyl-D-ala-D-ala + 0.139553 UTP + 0.409798 L-Valine + 0.000330231 Zinc => 52.2462 ADP + 52.2462 H+ + 52.242 Phosphate + 0.749462 Diphosphate